Organism: Acidothermus cellulolyticus 11B ATCC 43068, genome GCF_000015025.1 (Actinomycetota); 10 of 11 orthologous groups of one pathway present.

- IlvA, Threonine deaminase (COG1171; EC 4.3.1.19): ACEL_RS08425 (WP_148204579.1, 414 aa), ACEL_RS09745 (WP_011720723.1, 413 aa)
- IlvB, Acetolactate synthase large subunit (COG0028; EC 2.2.1.6): ACEL_RS03630 (WP_274376843.1, 593 aa)
- IlvH, Acetolactate synthase small subunit (COG0440; EC 2.2.1.6): ACEL_RS03635 (WP_011719543.1, 174 aa)
- IlvC, Ketol-acid reductoisomerase (COG0059; EC 1.1.1.86): ACEL_RS03640 (WP_193138716.1, 332 aa)
- IlvD, Dihydroxyacid dehydratase (COG0129; EC 4.2.1.9): ACEL_RS02245 (WP_011719270.1, 586 aa), ACEL_RS03625 (WP_011719541.1, 558 aa)
- LeuA, Isopropylmalate synthase (COG0119; EC 2.3.3.13): ACEL_RS02070 (WP_202943394.1, 313 aa), ACEL_RS03660 (WP_011719548.1, 554 aa), ACEL_RS04090 (WP_011719630.1, 577 aa)
- LeuC, 3-isopropylmalate dehydratase large subunit (COG0065; EC 4.2.1.33): ACEL_RS08185 (WP_011720426.1, 473 aa)
- LeuD, 3-isopropylmalate dehydratase small subunit (COG0066; EC 4.2.1.33): ACEL_RS08180 (WP_011720425.1, 197 aa)
- IlvE, Branched-chain amino acid aminotransferase (COG0115; EC 2.6.1.42): ACEL_RS03655 (WP_011719547.1, 361 aa)
- AspB, Alanine aminotransferase (COG0436; EC 2.6.1.2): ACEL_RS01525 (WP_011719129.1, 400 aa), ACEL_RS09580 (WP_041835074.1, 362 aa), ACEL_RS11010 (WP_011720956.1, 386 aa)
Not found in this genome: TyrB (COG1448)

Pathway or system: Isoleucine, leucine, valine biosynthesis.
